Galactose metabolism - Bacillus pumilus SAFR-032
KEGG pathway bpu00052
Organism: Bacillus pumilus SAFR-032 (Prokaryotes > Bacteria > Bacilli > Bacillus)
Projected from a reference pathway through KEGG orthologs, so not all of it need apply to this organism.
Class: Metabolism > Carbohydrate metabolism

UDP-Gal biosynthesis, Gal => UDP-Gal (module M00554, complete in this genome):
1. alpha-D-Galactose => alpha-D-Galactose 1-phosphate. ATP + alpha-D-Galactose <=> ADP + alpha-D-Galactose 1-phosphate (R01092, EC 2.7.1.6). Catalysed by galactokinase: BPUM_3468.
2. alpha-D-Galactose 1-phosphate <=> UDP-alpha-D-galactose. UDP-glucose + alpha-D-Galactose 1-phosphate <=> D-Glucose 1-phosphate + UDP-alpha-D-galactose (R00955, EC 2.7.7.12). Catalysed by UDPglucose--hexose-1-phosphate uridylyltransferase: BPUM_3466.

Further reactions:
  UDP-alpha-D-galactose <=> UDP-glucose. UDP-glucose <=> UDP-alpha-D-galactose (R00291, EC 5.1.3.2). Catalysed by UDP-glucose 4-epimerase: BPUM_3207, BPUM_3467.
  D-Tagatose 6-phosphate <=> D-Tagatose 1,6-bisphosphate. D-Tagatose 6-phosphate + ATP <=> D-Tagatose 1,6-bisphosphate + ADP (R03236, EC 2.7.1.11). Catalysed by 6-phosphofructokinase 1: BPUM_2562.
  D-Tagatose 1,6-bisphosphate <=> Glycerone phosphate + D-Glyceraldehyde 3-phosphate (R01069, EC 4.1.2.40). Catalysed by tagatose 1,6-diphosphate aldolase GatY/KbaY: kbaY (BPUM_1767).
  D-Tagatose 6-phosphate <=> D-Tagatose 1,6-bisphosphate. CTP + D-Tagatose 6-phosphate <=> CDP + D-Tagatose 1,6-bisphosphate (R03237, EC 2.7.1.11). Catalysed by 6-phosphofructokinase 1: BPUM_2562.
  D-Tagatose 6-phosphate <=> D-Tagatose 1,6-bisphosphate. UTP + D-Tagatose 6-phosphate <=> UDP + D-Tagatose 1,6-bisphosphate (R03238, EC 2.7.1.11). Catalysed by 6-phosphofructokinase 1: BPUM_2562.
  D-Tagatose 6-phosphate <=> D-Tagatose 1,6-bisphosphate. ITP + D-Tagatose 6-phosphate <=> IDP + D-Tagatose 1,6-bisphosphate (R03239, EC 2.7.1.11). Catalysed by 6-phosphofructokinase 1: BPUM_2562.
  Galactitol => Galactitol 1-phosphate. Galactitol + Protein N(pi)-phospho-L-histidine <=> Galactitol 1-phosphate + Protein histidine (R05570, EC 2.7.1.200). Catalysed by galactitol PTS system EIIA component: BPUM_1166; galactitol PTS system EIIB component: BPUM_1168; galactitol PTS system EIIC component: gatC (BPUM_1167).
  D-Galactose <=> D-Tagatose (R13545, EC 5.3.1.4). Catalysed by L-arabinose isomerase: BPUM_2327.
  alpha-D-Glucose <=> alpha-D-Glucose 6-phosphate. ATP + alpha-D-Glucose <=> ADP + alpha-D-Glucose 6-phosphate (R01786, EC 2.7.1.2). Catalysed by glucokinase: BPUM_2215.
  Galactan => D-Galactose. Galactan + H2O <=> D-Galactose + Galactan (R01105, EC 3.2.1.23). Catalysed by beta-galactosidase: BPUM_3617.
  alpha-D-Galactosyl-(1->3)-1D-myo-inositol <=> D-Galactose + myo-Inositol. alpha-D-Galactosyl-(1->3)-1D-myo-inositol + H2O <=> myo-Inositol + D-Galactose (R01194, EC 3.2.1.22). Catalysed by alpha-galactosidase: BPUM_1750.
  Raffinose => Sucrose. Raffinose + H2O <=> D-Galactose + Sucrose (R01103, EC 3.2.1.22). Catalysed by alpha-galactosidase: BPUM_1750.
  Sucrose => D-Glucose + D-Fructose. Sucrose + H2O <=> D-Fructose + D-Glucose (R00801, EC 3.2.1.26). Catalysed by beta-fructofuranosidase: BPUM_3451.
  Raffinose => Melibiose. Raffinose + H2O <=> Melibiose + D-Fructose (R02410, EC 3.2.1.26). Catalysed by beta-fructofuranosidase: BPUM_3451.
  Melibiose => D-Galactose + D-Glucose. Melibiose + H2O <=> D-Galactose + D-Glucose (R01101, EC 3.2.1.22). Catalysed by alpha-galactosidase: BPUM_1750.
  Stachyose => D-Galactose + Raffinose. Stachyose + H2O <=> Raffinose + D-Galactose (R03634, EC 3.2.1.22). Catalysed by alpha-galactosidase: BPUM_1750.
  Stachyose => D-Gal alpha 1->6D-Gal alpha 1->6D-Glucose. Stachyose + H2O <=> D-Gal alpha 1->6D-Gal alpha 1->6D-Glucose + D-Fructose (R03635, EC 3.2.1.26). Catalysed by beta-fructofuranosidase: BPUM_3451.
  D-Gal alpha 1->6D-Gal alpha 1->6D-Glucose => Melibiose + D-Galactose. D-Gal alpha 1->6D-Gal alpha 1->6D-Glucose + H2O <=> D-Galactose + Melibiose (R05549, EC 3.2.1.22). Catalysed by alpha-galactosidase: BPUM_1750.
  D-Glucose 1-phosphate <=> UDP-glucose. UTP + D-Glucose 1-phosphate <=> Diphosphate + UDP-glucose (R00289, EC 2.7.7.9). Catalysed by UTP--glucose-1-phosphate uridylyltransferase: BPUM_3219.
  D-Glucose 1-phosphate <=> alpha-D-Glucose 6-phosphate (R00959, EC 5.4.2.2). Catalysed by phosphoglucomutase: BPUM_0885.
  3-beta-D-Galactosyl-sn-glycerol <=> Glycerol + D-Galactose. 3-beta-D-Galactosyl-sn-glycerol + H2O <=> D-Galactose + Glycerol (R01104, EC 3.2.1.22). Catalysed by alpha-galactosidase: BPUM_1750.
  Epimelibiose <=> D-Mannose + D-Galactose. Epimelibiose + H2O <=> D-Mannose + D-Galactose (R01329, EC 3.2.1.22). Catalysed by alpha-galactosidase: BPUM_1750.
  Melibiitol <=> D-Sorbitol + D-Galactose. Melibiitol + H2O <=> D-Sorbitol + D-Galactose (R02926, EC 3.2.1.22). Catalysed by alpha-galactosidase: BPUM_1750.

Modules complete in this genome:
  UDP-Gal biosynthesis, Gal => UDP-Gal (M00554)
